Pyrimidine biosynthesis in Desulfotomaculum nigrificans CO-1-SRB

Genome GCF_000214435.1 (Clostridia); 9 of 10 orthologous groups present.

- PyrB, Asparta (COG0540; Hte carbamoyltransferase, catalytic subunit): DESCA_RS06595 (WP_003541604.1, 312 aa)
- AllB, Dihydroorotase (COG0044; EC 3.5.2.3): DESCA_RS06600 (WP_003541602.1, 437 aa)
- PyrD, Dihydroorotate dehydrogenase (COG0167; EC 1.3.5.2): DESCA_RS06620 (WP_003541594.1, 304 aa)
- PyrE, Orotate phosphoribosyltransferase (COG0461; EC 2.4.2.10): DESCA_RS06635 (WP_013810093.1, 190 aa)
- PyrF, Orotidine-5'-phosphate decarboxylase (COG0284; EC 4.1.1.23): DESCA_RS06625 (WP_013810091.1, 245 aa)
- Adk, Adenylate kinase (COG0563; EC 2.7.4.3): DESCA_RS06780 (WP_003541057.1, 213 aa)
- PyrH, Uridylate kinase (COG0528; EC 2.7.4.22): DESCA_RS07825 (WP_003541189.1, 242 aa)
- Ndk, Nucleoside diphosphate kinase (COG0105; EC 2.7.4.6): DESCA_RS00650 (WP_013809433.1, 149 aa)
- PyrG, CTP synthase (UTP-ammonia lyase) (COG0504; EC 6.3.4.2): DESCA_RS13615 (WP_003542710.1, 532 aa)
Not found in this genome: PyrC (COG0418)
